# Signaling pathways regulating pluripotency of stem cells - Chlorocebus sabaeus (green monkey)
KEGG pathway csab04550
Organism: Chlorocebus sabaeus (green monkey) (Eukaryotes > Animals > Mammals > Primates)
Genes are placed on KEGG's reference pathway by orthology. The organism may not use every step.
Class: Cellular Processes > Cellular community - eukaryotes

Pluripotent stem cells (PSCs) are basic cells with an indefinite self-renewal capacity and the potential to generate all the cell types of the three germinal layers. The types of PSCs known to date include embryonic stem (ES) and induced pluripotent stem (iPS) cells. ES cells are derived from the inner cell mass (ICM) of blastocyst-stage embryos. iPS cells are generated by reprogramming somatic cells back to pluripotent state with defined reprogramming factors, Oct4, Sox2, Klf4 and c-Myc (also known as Yamanaka factors). PSCs including ES cells and iPS cells are categorized into two groups by their morphology, gene expression profile and external signal dependence. Conventional mouse-type ES/iPS cells are called 'naive state' cells. They are mainly maintained under the control of LIF and BMP signaling. On the other hand, human-type ES/iPS cells, which are in need of Activin and FGF signaling, are termed 'primed state'. However, these signaling pathways converge towards the activation of a core transcriptional network that is similar in both groups and involves OCt4, Nanog and Sox2. The three transcription factors and their downstream target genes coordinately promote self-renewal and pluripotency.

[Interactions and regulation (reference wiring, genes placed by orthology)]
LIF activates LIFR/IL6ST.
LIFR/IL6ST activates JAK1/JAK2/JAK3, GRB2 and PIK3CA group (PIK3CA, PIK3CD, PIK3CB, PIK3R1, PIK3R3, PIK3R2).
PIK3CA group indirectly activates AKT1/AKT3/AKT2.
GRB2 indirectly activates MAP2K1/MAP2K2.
MAP2K1/MAP2K2 activates MAPK1/MAPK3 by phosphorylation.
MAPK1/MAPK3 inhibits TBX3.
TBX3 induces expression of NANOG/103246443 [NANOG].
NANOG/103246443 [NANOG] induces expression of POU5F1.
POU5F1 induces expression of SOX2.
SOX2 induces expression of NANOG/103246443 [NANOG].
JAK1/JAK2/JAK3 activates STAT3.
STAT3 induces expression of KLF4 and MYC.
KLF4 induces expression of SOX2.
INHBA group (INHBA, INHBB, INHBC, INHBE) activates ACVR1B group (ACVR1B, ACVR1C, ACVR2A, ACVR2B).
ACVR1B group activates SMAD2/SMAD3.
NODAL activates ACVR1B group.
BMP4 activates BMPR1A/ACVR1/BMPR2.
BMPR1A/ACVR1/BMPR2 activates SMAD1/SMAD5/SMAD9.
BMPR1A/ACVR1/BMPR2 indirectly inhibits MAPK1/MAPK3 and MAPK13 group (MAPK13, MAPK14, MAPK11, MAPK12).
SMAD1/SMAD5/SMAD9 induces expression of DUSP9 and ID1 group (ID1, ID2, ID3, ID4).
SMAD1/SMAD5/SMAD9 binds SMAD4.
DUSP9 inhibits MAPK1/MAPK3.
WNT1 group (WNT1, WNT2B, WNT2, WNT3A, WNT3, WNT4, WNT5B, WNT5A, WNT6, WNT7B, WNT7A, WNT8B, WNT8A, WNT9A, WNT9B, WNT10A, WNT10B, WNT11, WNT16) activates FZD2 group (FZD2, FZD3, FZD4, FZD5, FZD8, FZD6, FZD7, FZD1, FZD10, FZD9).
FZD2 group activates DVL3/DVL1/DVL2.
DVL3/DVL1/DVL2 inhibits GSK3B.
GSK3B inhibits CTNNB1 by phosphorylation.
CTNNB1 inhibits TCF3.
TCF3 represses expression of ESRRB.
The complex of APC2/APC + AXIN1/AXIN2 + CTNNB1 activates TCF7.
SMAD2/SMAD3 binds SMAD4.
FGF2 activates FGFR1 group (FGFR1, FGFR2, FGFR3, FGFR4).
FGFR1 group activates HRAS/KRAS/NRAS and PIK3CA group.
HRAS/KRAS/NRAS activates RAF1.
RAF1 activates MAP2K1/MAP2K2 by phosphorylation.
IGF1 activates IGF1R.
IGF1R activates PIK3CA group.
WNT1 group activates FZD2 group.
GSK3B inhibits MYC by phosphorylation.

[Genes]
WNT2B (103224207): Wnt family member 2B [K00182]
WNT2 (103226775): Wnt family member 2 [K00182]
WNT3A (103229967): Wnt family member 3A [K00312]
WNT3 (103243255): Wnt family member 3 [K00312]
WNT4 (103225420): Wnt family member 4 [K00408]
WNT5B (103218369): Wnt family member 5B [K00444]
WNT5A (103227777): Wnt family member 5A [K00444]
WNT6 (103217884): Wnt family member 6 [K00445]
WNT7B (103223483): Wnt family member 7B [K00572]
WNT7A (103228043): Wnt family member 7A [K00572]
WNT8B (103216388): Wnt family member 8B [K00714]
WNT8A (103244620): Wnt family member 8A [K00714]
PIK3CA (103221212): phosphatidylinositol-4,5-bisphosphate 3-kinase catalytic subunit alpha [K00922; EC 2.7.1.153]
PIK3CD (103225637): phosphatidylinositol-4,5-bisphosphate 3-kinase catalytic subunit delta [K00922; EC 2.7.1.153]
PIK3CB (103241599): phosphatidylinositol-4,5-bisphosphate 3-kinase catalytic subunit beta [K00922; EC 2.7.1.153]
WNT9A (103229968): Wnt family member 9A [K01064]
WNT9B (103243254): Wnt family member 9B [K01064]
WNT10A (103217886): Wnt family member 10A [K01357]
WNT10B (103238252): Wnt family member 10B [K01357]
WNT11 (103248071): Wnt family member 11 [K01384]
WNT16 (103226795): Wnt family member 16 [K01558]
APC2 (103234321): APC2, WNT signaling pathway regulator [K02085]
APC (103244338): APC, WNT signaling pathway regulator [K02085]
CTNNB1 (103227444): catenin beta 1 [K02105]
AXIN1 (103225216): axin 1 [K02157]
FZD2 (103243320): frizzled class receptor 2 [K02235]
FZD3 (103215545): frizzled class receptor 3 [K02329]
DVL3 (103221145): dishevelled segment polarity protein 3 [K02353]
DVL1 (103225806): dishevelled segment polarity protein 1 [K02353]
DVL2 (103242279): dishevelled segment polarity protein 2 [K02353]
FZD4 (103248178): frizzled class receptor 4 [K02354]
FZD5 (103217720): frizzled class receptor 5 [K02375]
FZD8 (103238123): frizzled class receptor 8 [K02375]
FZD6 (103237249): frizzled class receptor 6 [K02376]
FZD7 (103217660): frizzled class receptor 7 [K02432]
FZD1 (103226575): frizzled class receptor 1 [K02432]
TCF7 (103244543): transcription factor 7 (T-cell specific, HMG-box) [K02620]
PIK3R1 (103222594): phosphoinositide-3-kinase regulatory subunit 1 [K02649]
PIK3R3 (103224900): phosphoinositide-3-kinase regulatory subunit 3 [K02649]
PIK3R2 (103234391): phosphoinositide-3-kinase regulatory subunit 2 [K02649]
HRAS (103246363): HRas proto-oncogene, GTPase [K02833]
FZD10 (103239400): frizzled class receptor 10 [K02842]
FZD9 (103246638): frizzled class receptor 9 [K02842]
GSK3B (103228213): glycogen synthase kinase 3 beta [K03083; EC 2.7.11.26]
WNT1 (103238251): Wnt family member 1 [K03209]
FGFR1 (103215648): fibroblast growth factor receptor 1 [K04362; EC 2.7.10.1]
GRB2 (103243048): growth factor receptor bound protein 2 [K04364]
RAF1 (103228031): Raf-1 proto-oncogene, serine/threonine kinase [K04366; EC 2.7.11.1]
MAP2K1 (103245451): mitogen-activated protein kinase kinase 1 [K04368; EC 2.7.12.2]
MAP2K2 (103233717): mitogen-activated protein kinase kinase 2 [K04369; EC 2.7.12.2]
MAPK1 (103222941): mitogen-activated protein kinase 1 [K04371; EC 2.7.11.24]
MAPK3 (103230532): mitogen-activated protein kinase 3 [K04371; EC 2.7.11.24]
MYC (103237430): v-myc avian myelocytomatosis viral oncogene homolog [K04377]
AXIN2 (103243176): axin 2 [K04385]
MAPK13 (103221595): mitogen-activated protein kinase 13 [K04441; EC 2.7.11.24]
MAPK14 (103221596): mitogen-activated protein kinase 14 [K04441; EC 2.7.11.24]
MAPK11 (103223551): mitogen-activated protein kinase 11 [K04441; EC 2.7.11.24]
MAPK12 (103223553): mitogen-activated protein kinase 12 [K04441; EC 2.7.11.24]
JAK2 (103219496): Janus kinase 2 [K04447; EC 2.7.10.2]
AKT1 (103229784): AKT serine/threonine kinase 1 [K04456; EC 2.7.11.1]
AKT3 (103230869): AKT serine/threonine kinase 3 [K04456; EC 2.7.11.1]
AKT2 (103234702): AKT serine/threonine kinase 2 [K04456; EC 2.7.11.1]
SMAD2 (103222457): SMAD family member 2 [K04500]
SMAD4 (103222414): SMAD family member 4 [K04501]
BMP4 (103229007): bone morphogenetic protein 4 [K04662]
NODAL (103216052): nodal growth differentiation factor [K04666]
INHBA (103226169): inhibin beta [K04667]
LEFTY2 (103229999): left-right determination factor 2 [K04668]
LEFTY1 (103230001): left-right determination factor 1 [K04668]
ACVR2A (103217052): activin [K04670; EC 2.7.11.30]
BMPR2 (103217668): bone morphogenetic protein receptor type 2 [K04671; EC 2.7.11.30]
BMPR1A (103215874): bone morphogenetic protein receptor type 1A [K04673; EC 2.7.11.30]
ACVR1 (103217143): activin [K04675; EC 2.7.11.30]
SMAD1 (103236328): SMAD family member 1 [K04676]
ID1 (103247994): inhibitor of DNA binding 1, HLH protein [K04680]
STAT3 (103243410): signal transducer and activator of transcription 3 [K04692]
LIFR (103215156): leukemia inhibitory factor receptor alpha [K05058]
IL6ST (103221611): interleukin 6 signal transducer [K05060]
IGF1R (103231259): insulin like growth factor 1 receptor [K05087; EC 2.7.10.1]
FGFR2 (103216628): fibroblast growth factor receptor 2 [K05093; EC 2.7.10.1]
FGFR3 (103246479): fibroblast growth factor receptor 3 [K05094; EC 2.7.10.1]
FGFR4 (103245042): fibroblast growth factor receptor 4 [K05095; EC 2.7.10.1]
LIF (103223156): leukemia inhibitory factor [K05419]
IGF1 (103238957): insulin like growth factor 1 [K05459]
KRAS (103218763): KRAS proto-oncogene, GTPase [K07827]
NRAS (103224167): neuroblastoma RAS viral oncogene homolog [K07828]
ONECUT1 (103245602): one cut homeobox 1 [K08026]
PAX6 (103238304): paired box 6 [K08031]
ESRRB (103229373): estrogen related receptor beta [K08553]
TCF3 (103233616): transcription factor 3 [K09063]
HAND1 (103244836): heart and neural crest derivatives expressed 1 [K09071]
NEUROG1 (103244575): neurogenin 1 [K09081]
REST (103235636): RE1 silencing transcription factor [K09222]
HOXD1 (103217377): homeobox D1 [K09301]
HOXA1 (103226319): homeobox A1 [K09301]
HOXB1 (103243607): homeobox B1 [K09301]
OTX1 (103220176): orthodenticle homeobox 1 [K09326]
HESX1 (103227789): HESX homeobox 1 [K09354]
POU5F1 (103221803): POU class 5 homeobox 1 [K09367]
ISL1 (103221252): ISL LIM homeobox 1 [K09370]
ZFHX3 (103233197): zinc finger homeobox 3 [K09378]
NANOG (103218512): Nanog homeobox [K10164]
103246443: homeobox protein NANOG-like [K10164]
TBX3 (103239188): T-box 3 [K10177]
RIF1 (103217085): telomere-associated protein RIF1 [K11138]
JAK1 (103224682): Janus kinase 1 [K11217; EC 2.7.10.2]
JAK3 (103234155): Janus kinase 3 [K11218; EC 2.7.10.2]
KAT6A (103215681): lysine acetyltransferase 6A [K11305; EC 2.3.1.48]
SETDB1 (103247223): SET domain bifurcated 1 [K11421; EC 2.1.1.366]
BMI1 (103237994): BMI1 proto-oncogene, polycomb ring finger [K11459]
PCGF2 (103243563): polycomb group ring finger 2 [K11460]
PCGF6 (103216453): polycomb group ring finger 6 [K11470]
JARID2 (103222127): jumonji and AT-rich interaction domain containing 2 [K11478]
PCGF1 (103220024): polycomb group ring finger 1 [K11487]
PCGF3 (103246515): polycomb group ring finger 3 [K11488]
PCGF5 (103216246): polycomb group ring finger 5 [K11489]
ACVR1B (103238330): activin [K13567; EC 2.7.11.30]
ACVR1C (103217134): activin [K13568; EC 2.7.11.30]
ACVR2B (103221056): activin [K13596; EC 2.7.11.30]
SMARCAD1 (103235985): SWI\/SNF-related, matrix-associated actin-dependent regulator of chromatin, subfamily a, containing DEAD\/H box 1 [K14439; EC 5.6.2.-]
MEIS1 (103220143): Meis homeobox 1 [K15613]
SMAD5 (103244588): SMAD family member 5 [K16790]
SMAD9 (103214293): SMAD family member 9 [K16791]
SOX2 (103221186): SRY-box 2 [K16796]
ID2 (103220858): inhibitor of DNA binding 2, HLH protein [K17693]
ID3 (103225394): inhibitor of DNA binding 3, HLH protein [K17694]
ID4 (103222088): inhibitor of DNA binding 4, HLH protein [K17695]
KLF4 (103219053): Kruppel like factor 4 [K17846]
MYF5 (103238787): myogenic factor 5 [K18484]
ZIC3 (103232657): Zic family member 3 [K18487]
DLX5 (103226510): distal-less homeobox 5 [K18489]
ESX1 (103232434): ESX homeobox 1 [K18491]
LHX5 (103239173): LIM homeobox 5 [K18493]
FGF2 (103236710): fibroblast growth factor 2 [K18497]
DUSP9 (103232792): dual specificity phosphatase 9 [K18498; EC 3.1.3.16, 3.1.3.48]
SKIL (103221266): Ski-like protein [K18499]
INHBB (103216911): inhibin beta [K22687]
INHBC (103238562): inhibin beta [K22688]
INHBE (103238565): inhibin beta E subunit [K22689]
SMAD3 (103245436): SMAD family member 3 [K23605]
